Receptor: K4BSG0
Organism: Solanum lycopersicum

Ligands in cell-cell communication lists:
- K4B8D7: listed by PlantPhoneDB; from orthologs
- K4BE13: listed by PlantPhoneDB; from orthologs